A KEGG organism pathway
Organism: Thermus aquaticus (Prokaryotes > Bacteria > Deinococcota > Thermus)
The steps and any description are KEGG's general ones. This genome's genes are matched to them by orthology.

## Reaction sequence 1 (genes listed for only part of it)
1. Geranylgeranyl diphosphate => Prephytoene diphosphate. 2 Geranylgeranyl diphosphate <=> Diphosphate + Prephytoene diphosphate (R02065, EC 2.5.1.32). Catalysed by 15-cis-phytoene synthase: TO73_1248.
2. Prephytoene diphosphate => 15-cis-Phytoene. Prephytoene diphosphate <=> Diphosphate + 15-cis-Phytoene (R04218, EC 2.5.1.32). Catalysed by 15-cis-phytoene synthase: TO73_1248.
3. 15-cis-Phytoene => 15,9'-dicis-Phytofluene. Reaction R09653. No gene is listed for this step.
4. 15,9'-dicis-Phytofluene => 9,15,9'-tricis-zeta-Carotene. Reaction R09654. No gene is listed for this step.
5. 9,15,9'-tricis-zeta-Carotene => 9,9'-dicis-zeta-Carotene. Reaction R09655. No gene is listed for this step.
6. 9,9'-dicis-zeta-Carotene => 7,9,9'-tricis-Neurosporene. Reaction R09656. No gene is listed for this step.
7. 7,9,9'-tricis-Neurosporene => 7,9,7',9'-tetracis-Lycopene. Reaction R09658. No gene is listed for this step.
8. 7,9,7',9'-tetracis-Lycopene => Lycopene. Reaction R07512. No gene is listed for this step.
9. From the product of step 2: 15-cis-Phytoene => all-trans-Phytofluene. 15-cis-Phytoene + Acceptor <=> all-trans-Phytofluene + Reduced acceptor (R09692, EC 1.3.99.28, 1.3.99.29, 1.3.99.31). Catalysed by phytoene desaturase: TO73_1255.
10. all-trans-Phytofluene => all-trans-zeta-Carotene. all-trans-Phytofluene + Acceptor <=> all-trans-zeta-Carotene + Reduced acceptor (R04787, EC 1.3.99.28, 1.3.99.29, 1.3.99.31). Catalysed by phytoene desaturase: TO73_1255.
11. all-trans-zeta-Carotene => all-trans-Neurosporene. all-trans-zeta-Carotene + Reduced acceptor + Oxygen <=> all-trans-Neurosporene + 2 H2O + Acceptor (R04798, EC 1.3.99.26, 1.3.99.28, 1.3.99.31). Catalysed by phytoene desaturase: TO73_1255.
12. all-trans-Neurosporene => Lycopene. all-trans-Neurosporene + Reduced acceptor + Oxygen <=> Lycopene + Acceptor + 2 H2O (R04800, EC 1.3.99.26, 1.3.99.31). Catalysed by phytoene desaturase: TO73_1255.

## Reaction sequence 2
1. Lycopene <=> gamma-Carotene (R05341, EC 5.5.1.19). Catalysed by lycopene beta-cyclase: TO73_1252.
2. gamma-Carotene <=> beta-Carotene (R03824, EC 5.5.1.19). Catalysed by lycopene beta-cyclase: TO73_1252.
3. beta-Carotene => beta-Cryptoxanthin. beta-Carotene + 2 Reduced ferredoxin + H+ + Oxygen <=> beta-Cryptoxanthin + 2 Oxidized ferredoxin + H2O (R07558, EC 1.14.15.24). Catalysed by beta-carotene 3-hydroxylase: TO73_1251.
4. beta-Cryptoxanthin => Zeaxanthin. beta-Cryptoxanthin + 2 Reduced ferredoxin + H+ + Oxygen <=> Zeaxanthin + 2 Oxidized ferredoxin + H2O (R07559, EC 1.14.15.24). Catalysed by beta-carotene 3-hydroxylase: TO73_1251.

## Further reactions
  Prephytoene diphosphate => 15-cis-Phytoene. Prephytoene diphosphate <=> all-trans-Phytoene + Diphosphate (R07270, EC 2.5.1.32). Catalysed by 15-cis-phytoene synthase: TO73_1248.

The pathway described above: Carotenoid biosynthesis - Thermus aquaticus
KEGG pathway taq00906
Class: Metabolism > Metabolism of terpenoids and polyketides

## Modules complete in this genome
  Lycopene biosynthesis, geranylgeranyl-PP => lycopene (M00097)
  Zeaxanthin biosynthesis, lycopene => beta-carotene => zeaxanthin (M01045)
